Cofactor and Prosthetic Group Biosynthesis in Moraxella lincolnii CCUG 9405
Subsystem of EMBL GEMs Moraxella lincolnii CCUG 9405, a genome-scale metabolic model of Moraxella lincolnii CCUG 9405. It holds 115 reactions and 94 genes.
The model file names no subsystems; reactions are grouped by the subsystem or pathway that their identifiers have in BiGG, VMH, KEGG or MetaCyc, so a group may be only a fragment of its pathway.

1. 4-Hydroxy-L-threonine kinase (4HTHRK), EC 2.7.1
   4-Hydroxy-L-threonine + ATP -> ADP + H+ + O-Phospho-4-hydroxy-L-threonine  (cytosol)

2. O-Phospho-4-hydroxy-L-threonine:2-oxoglutarate aminotransferase (OHPBAT), EC 2.6.1.52
   L-Glutamate + 2-Oxo-3-hydroxy-4-phosphobutanoate <-> 2-Oxoglutarate + O-Phospho-4-hydroxy-L-threonine  (cytosol)
   Genes: WP_078306248.1

3. 4-amino-4-deoxychorismate synthase (ADCS), EC 2.6.1.85
   Chorismate + L-Glutamine -> 4-amino-4-deoxychorismate + L-Glutamate  (cytosol)
   Genes: WP_078306925.1 and WP_078307200.1

4. 4-aminobenzoate synthase (ADCL), EC 4.1.3.38
   4-amino-4-deoxychorismate -> 4-Aminobenzoate + H+ + Pyruvate  (cytosol)
   Genes: WP_078307454.1

5. Dihydropteroate synthase (DHPS2), EC 2.5.1.15
   4-Aminobenzoate + 6-hydroxymethyl-dihydropterin pyrophosphate -> Dihydropteroate + Diphosphate  (cytosol)
   Genes: WP_078307382.1

6. Dihydrofolate synthase (DHFS), EC 6.3.2.17
   ATP + Dihydropteroate + L-Glutamate -> ADP + 7,8-Dihydrofolate + H+ + Phosphate  (cytosol)
   Genes: WP_078307523.1

7. Dihydrofolate reductase (DHFR), EC 1.5.1.3
   7,8-Dihydrofolate + H+ + NADPH <-> NADP+ + 5,6,7,8-Tetrahydrofolate  (cytosol)
   Genes: WP_078308306.1

8. 1-deoxy-D-xylulose 5-phosphate synthase (DXPS), EC 2.2.1.7
   Glyceraldehyde 3-phosphate + H+ + Pyruvate -> CO2 + 1-deoxy-D-xylulose 5-phosphate  (cytosol)
   Genes: WP_078307085.1

9. 1-deoxy-D-xylulose reductoisomerase (DXPRIi), EC 1.1.1.267
   1-deoxy-D-xylulose 5-phosphate + H+ + NADPH -> 2-C-methyl-D-erythritol 4-phosphate + NADP+  (cytosol)
   Genes: WP_078306830.1

10. 2-C-methyl-D-erythritol 4-phosphate cytidylyltransferase (MEPCT), EC 2.7.7.60
   2-C-methyl-D-erythritol 4-phosphate + CTP + H+ -> 4-(cytidine 5'-diphospho)-2-C-methyl-D-erythritol + Diphosphate  (cytosol)
   Genes: WP_078306291.1

11. 4-(cytidine 5'-diphospho)-2-C-methyl-D-erythritol kinase (CDPMEK), EC 2.7.1.148
   4-(cytidine 5'-diphospho)-2-C-methyl-D-erythritol + ATP -> 2-phospho-4-(cytidine 5'-diphospho)-2-C-methyl-D-erythritol + ADP + H+  (cytosol)
   Genes: WP_078308431.1

12. 2-C-methyl-D-erythritol 2,4-cyclodiphosphate synthase (MECDPS), EC 4.6.1.12
   2-phospho-4-(cytidine 5'-diphospho)-2-C-methyl-D-erythritol -> 2-C-methyl-D-erythritol 2,4-cyclodiphosphate + CMP  (cytosol)
   Genes: WP_078306635.1

13. 2C-methyl-D-erythritol 2,4 cyclodiphosphate dehydratase (MECDPDH2)
   2-C-methyl-D-erythritol 2,4-cyclodiphosphate + NADH -> 1-hydroxy-2-methyl-2-(E)-butenyl 4-diphosphate + H2O + NAD+  (cytosol)
   Genes: WP_078306817.1

14. 1-hydroxy-2-methyl-2-(E)-butenyl 4-diphosphate reductase (dmpp) (DMPPS), EC 1.17.1.2
   H+ + 1-hydroxy-2-methyl-2-(E)-butenyl 4-diphosphate + NADH -> Dimethylallyl diphosphate + H2O + NAD+  (cytosol)
   Genes: WP_078306234.1 or WP_078308222.1

15. Dimethylallyltranstransferase (DMATT), EC 2.5.1.1
   Dimethylallyl diphosphate + Isopentenyl diphosphate -> Geranyl diphosphate + Diphosphate  (cytosol)
   Genes: WP_078306432.1

16. Geranyltranstransferase (GRTT), EC 2.5.1.10
   Geranyl diphosphate + Isopentenyl diphosphate -> Farnesyl diphosphate + Diphosphate  (cytosol)
   Genes: WP_078306432.1

17. Octaprenyl pyrophosphate synthase (OCTDPS), EC 2.5.1.90
   Farnesyl diphosphate + 5 Isopentenyl diphosphate -> All-trans-Octaprenyl diphosphate + 5 Diphosphate  (cytosol)
   Genes: WP_078306193.1

18. 1,4-dihydroxy-2-naphthoate octaprenyltransferase (DHNAOT)
   1,4-Dihydroxy-2-naphthoate + All-trans-Octaprenyl diphosphate -> 2-Demethylmenaquinone 8 + CO2 + H+ + Diphosphate  (cytosol)
   Genes: WP_078308170.1

19. S-adenosylmethione:2-demethylmenaquinone methyltransferase (AMMQT8_2)
   2-Demethylmenaquinone 8 + S-Adenosyl-L-methionine -> S-Adenosyl-L-homocysteine + H+ + Menaquinone 8  (cytosol)
   Genes: WP_078306511.1

20. 1,4-dihydroxy-2-naphthoate octaprenyltransferase (DHNAOT4), EC 2.5.1.74
   1,4-Dihydroxy-2-naphthoate + H+ + All-trans-Octaprenyl diphosphate -> 2-Demethylmenaquinol 8 + CO2 + Diphosphate  (cytosol)
   Genes: WP_078308170.1

21. S-adenosylmethione:2-demthylmenaquinole methyltransferase (menaquinone 8) (AMMQLT8), EC 2.1.1.163
   2-Demethylmenaquinol 8 + S-Adenosyl-L-methionine -> S-Adenosyl-L-homocysteine + H+ + Menaquinol 8  (cytosol)
   Genes: WP_078306511.1

22. Hydroxybenzoate octaprenyltransferase (HBZOPT), EC 2.5.1.39
   4-Hydroxybenzoate + All-trans-Octaprenyl diphosphate -> 3-Octaprenyl-4-hydroxybenzoate + Diphosphate  (cytosol)
   Genes: WP_078306097.1

23. Octaprenyl-hydroxybenzoate decarboxylase (OPHBDC), EC 4.1.1.98
   3-Octaprenyl-4-hydroxybenzoate + H+ -> 2-Octaprenylphenol + CO2  (cytosol)

24. 2-Octaprenylphenol hydroxylase (OPHHX)
   2-Octaprenylphenol + 0.5 O2 -> 2-Octaprenyl-6-hydroxyphenol  (cytosol)
   Genes: WP_078306513.1

25. Undecaprenyl diphosphate synthase (UDCPDPS), EC 2.5.1, 2.5.1.31, 2.5.1.
   Farnesyl diphosphate + 8 Isopentenyl diphosphate -> 8 Diphosphate + Undecaprenyl diphosphate  (cytosol)
   Genes: WP_078306832.1

26. 1-hydroxy-2-methyl-2-(E)-butenyl 4-diphosphate reductase (ipdp) (IPDPS), EC 1.17.1.2
   H+ + 1-hydroxy-2-methyl-2-(E)-butenyl 4-diphosphate + NADH -> H2O + Isopentenyl diphosphate + NAD+  (cytosol)
   Genes: WP_078306234.1 or WP_078308222.1

27. Thiazole phosphate synthesis (THZPSN)
   ATP + L-Cysteine + 1-deoxy-D-xylulose 5-phosphate + L-Tyrosine -> 4-Methyl-5-(2-phosphoethyl)-thiazole + L-Alanine + AMP + CO2 + H+ + H2O + Diphosphate + 4-Hydroxy-benzyl alcohol  (cytosol)
   Genes: WP_078307795.1

28. Thiamine-phosphate diphosphorylase (TMPPP), EC 2.5.1.3
   2-Methyl-4-amino-5-hydroxymethylpyrimidine diphosphate + 4-Methyl-5-(2-phosphoethyl)-thiazole + H+ -> Diphosphate + Thiamin monophosphate  (cytosol)
   Genes: WP_078307020.1

29. Thiamine-phosphate kinase (TMPK), EC 2.7.4.16
   ATP + Thiamin monophosphate -> ADP + Thiamine diphosphate  (cytosol)
   Genes: WP_078307795.1

30. Alanine transaminase (ALATA_L2)
   L-Alanine + Pyridoxal 5'-phosphate -> Pyridoxamine 5'-phosphate + Pyruvate  (cytosol)
   Genes: WP_078307203.1

31. Pyridoxamine 5'-phosphate oxidase (PYAM5PO), EC 1.4.3.5
   H2O + O2 + Pyridoxamine 5'-phosphate -> Hydrogen peroxide + Ammonium + Pyridoxal 5'-phosphate  (cytosol)
   Genes: WP_078306283.1

32. D-alanine transaminase (ALATA_D2)
   D-Alanine + Pyridoxal 5'-phosphate -> Pyridoxamine 5'-phosphate + Pyruvate  (cytosol)
   Genes: WP_078307203.1

33. Thiazole phosphate synthesis (THZPSN3)
   ATP + Dehydroglycine + 1-deoxy-D-xylulose 5-phosphate + H+ + IscS with bound sulfur + NADPH -> 4-Methyl-5-(2-phosphoethyl)-thiazole + AMP + CO2 + 2 H2O + IscS sulfur acceptor protein + NADP+ + Diphosphate  (cytosol)

34. ISC Cysteine desulfuration (ICYSDS)
   L-Cysteine + IscS sulfur acceptor protein -> L-Alanine + IscS with bound sulfur  (cytosol)
   Genes: WP_078306605.1

35. ISC [2Fe-2S] regeneration (I2FE2SR)
   [2Fe-1S] desulfurated iron-sulfur cluster + IscS with bound sulfur + IscU scaffold protein -> 4 H+ + IscS sulfur acceptor protein + IscU with bound [2Fe-2S] cluster  (cytosol)
   Genes: WP_078306605.1 and WP_078306606.1

36. ISC [2Fe-2S] Synthesis II (I2FE2SS2)
   FADH2 + 2 Fe2+ + 2 IscS with bound sulfur + IscU with bound [2Fe-2S] cluster -> FAD + 6 H+ + 2 IscS sulfur acceptor protein + IscU with two bound [2Fe-2S] clusters  (cytosol)

37. ISC [4Fe-4S] Reduction (I4FE4SR)
   FADH2 + 2 H+ + IscU with two bound [2Fe-2S] clusters -> FAD + IscU with bound [4Fe-4S] cluster  (cytosol)
   Genes: WP_078306606.1

38. ISC [4Fe-4S] Transfer (I4FE4ST)
   4 H+ + IscU with bound [4Fe-4S] cluster -> [4Fe-4S] iron-sulfur cluster + IscU scaffold protein  (cytosol)
   Genes: WP_078306606.1 and WP_078306607.1

39. Lipoate synthase (LIPOS)
   [4Fe-4S] iron-sulfur cluster + 2 S-Adenosyl-L-methionine + H+ + NAD+ + Octanoate (protein bound) -> [2Fe-2S] iron-sulfur cluster + 2 5'-Deoxyadenosine + 2 Fe2+ + Lipoate (protein bound) + 2 L-Methionine + NADH  (cytosol)
   Genes: WP_078307860.1

40. Biotin synthase (BTS5)
   [2Fe-2S] iron-sulfur cluster + S-Adenosyl-L-methionine + Dethiobiotin -> [2Fe-1S] desulfurated iron-sulfur cluster + Biotin + 5'-Deoxyadenosine + H+ + L-Methionine  (cytosol)
   Genes: WP_078307283.1

41. Biotin synthase (BTS3r), EC 2.8.1.6
   Dethiobiotin + 2 Sulfur <-> Biotin + Hydrogen sulfide  (cytosol)

42. 5'-deoxyadenosine nuclosidase (5DOAN)
   5'-Deoxyadenosine + H2O -> 5'-deoxyribose + Adenine  (cytosol)

43. Ferrochelatase (FCLT), EC 4.99.1.1
   Fe2+ + Protoporphyrin -> 2 H+ + Protoheme  (cytosol)
   Genes: WP_078307434.1

44. ISC [2Fe-2S] Transfer (I2FE2ST)
   4 H+ + IscU with bound [2Fe-2S] cluster -> [2Fe-2S] iron-sulfur cluster + IscU scaffold protein  (cytosol)
   Genes: WP_078306606.1 and WP_078306607.1

45. MoaD sulfuration (nadh, assumed) (MOADSUx)
   IscS with bound sulfur + MoaD Protein with bound AMP + NADH -> AMP + IscS sulfur acceptor protein + MoaD Protein with thiocarboxylate + NAD+  (cytosol)
   Genes: WP_078306605.1 and WP_078308270.1

46. Molybdopterin synthase (MPTS)
   Cyclic pyranopterin monophosphate + Cu2+ + 2 MoaD Protein with thiocarboxylate -> 5 H+ + 2 MoaD Protein with carboxylate + Molybdopterin  (cytosol)
   Genes: WP_078308267.1 and WP_078308270.1

47. Molybdopterin synthase sulfurylase (MPTSS)
   ATP + H+ + MoaD Protein with carboxylate -> MoaD Protein with bound AMP + Diphosphate  (cytosol)
   Genes: WP_078306468.1 or WP_078307937.1

48. Molybdopterin adenylyltransferase (MPTAT), EC 2.7.7.75
   ATP + H+ + Molybdopterin -> Adenylated molybdopterin + Diphosphate  (cytosol)
   Genes: WP_078308272.1

49. Bis-molybdenum cofactor synthase (BMOCOS)
   Molybdenum cofactor + Adenylated molybdopterin -> AMP + Bis-molybdenum cofactor + Cu2+  (cytosol)
   Genes: WP_078308173.1

50. Bis-molybdopterin guanine dinucleotide synthase (single GDP) (BMOGDS1)
   Bis-molybdenum cofactor + GTP + H+ -> Bis-molybdopterin mono-guanine dinucleotide + Diphosphate  (cytosol)

51. Bis-molybdopterin guanine dinucleotide synthase (BMOGDS2)
   Bis-molybdopterin mono-guanine dinucleotide + GTP + H+ -> Bis-molybdopterin guanine dinucleotide + Diphosphate  (cytosol)

52. Molybdenum cofactor synthase (MOCOS)
   2 H+ + Molybdate + Adenylated molybdopterin -> AMP + Cu2+ + H2O + Molybdenum cofactor  (cytosol)
   Genes: WP_078308173.1

53. Gamma-glutamylcysteine synthetase (GLUCYS), EC 6.3.2.2
   ATP + L-Cysteine + L-Glutamate -> ADP + Gamma-L-Glutamyl-L-cysteine + H+ + Phosphate  (cytosol)
   Genes: WP_078306445.1

54. Glutathione synthetase (GTHS), EC 6.3.2.3
   ATP + Gamma-L-Glutamyl-L-cysteine + Glycine -> ADP + Reduced glutathione + H+ + Phosphate  (cytosol)
   Genes: WP_078307354.1

55. Glutathione oxidoreductase (GTHOr), EC 1.8.1.7
   Oxidized glutathione + H+ + NADPH <-> 2 Reduced glutathione + NADP+  (cytosol)
   Genes: WP_078308367.1

56. Glutamyl-tRNA synthetase (GLUTRS), EC 6.1.1.24
   ATP + L-Glutamate + TRNA (Glu) -> AMP + L-Glutamyl-tRNA(Glu) + Diphosphate  (cytosol)
   Genes: WP_078307167.1 or WP_078307309.1

57. Glutamyl-tRNA reductase (GLUTRR), EC 1.2.1.70
   L-Glutamyl-tRNA(Glu) + H+ + NADPH -> L-Glutamate 1-semialdehyde + NADP+ + TRNA (Glu)  (cytosol)
   Genes: WP_078307643.1

58. Glutamate-1-semialdehyde aminotransferase (G1SAT), EC 5.4.3.8
   L-Glutamate 1-semialdehyde <-> 5-Amino-4-oxopentanoate  (cytosol)
   Genes: WP_078308365.1

59. Porphobilinogen synthase (PPBNGS), EC 4.2.1.24
   2 5-Amino-4-oxopentanoate -> H+ + 2 H2O + Porphobilinogen  (cytosol)
   Genes: WP_078306191.1

60. Hydroxymethylbilane synthase (HMBS), EC 4.3.1.8
   H2O + 4 Porphobilinogen -> Hydroxymethylbilane + 4 Ammonium  (cytosol)
   Genes: WP_078306442.1

61. Uroporphyrinogen-III synthase (UPP3S), EC 4.2.1.75
   Hydroxymethylbilane -> H2O + Uroporphyrinogen III  (cytosol)
   Genes: WP_078306366.1

62. Uroporphyrinogen decarboxylase (uroporphyrinogen III) (UPPDC1), EC 4.1.1.37
   4 H+ + Uroporphyrinogen III -> 4 CO2 + Coproporphyrinogen III  (cytosol)
   Genes: WP_078306243.1

63. Oxygen Independent coproporphyrinogen-III oxidase (CPPPGO2), EC 1.3.99.22
   2 S-Adenosyl-L-methionine + Coproporphyrinogen III -> 2 CO2 + 2 5'-Deoxyadenosine + 2 L-Methionine + Protoporphyrinogen IX  (cytosol)
   Genes: WP_078306488.1 or WP_078308440.1

64. Protoporphyrinogen oxidase (aerobic) (PPPGO), EC 1.3.3.4
   1.5 O2 + Protoporphyrinogen IX -> 3 H2O + Protoporphyrin  (cytosol)
   Genes: WP_078306613.1 or WP_078307285.1

65. 4-amino-2-methyl-5-phosphomethylpyrimidine synthetase (AMPMS)
   5-amino-1-(5-phospho-D-ribosyl)imidazole + H2O -> 4-Amino-2-methyl-5-phosphomethylpyrimidine + 2 Formate + 4 H+  (cytosol)
   Genes: WP_078307220.1

66. Phosphomethylpyrimidine kinase (PMPK), EC 2.7.4.7
   4-Amino-2-methyl-5-phosphomethylpyrimidine + ATP -> 2-Methyl-4-amino-5-hydroxymethylpyrimidine diphosphate + ADP  (cytosol)
   Genes: WP_078306977.1

67. 4-amino-2-methyl-5-phosphomethylpyrimidine synthetase (AMPMS2)
   5-amino-1-(5-phospho-D-ribosyl)imidazole + H2O + NAD+ -> 4-Amino-2-methyl-5-phosphomethylpyrimidine + 2 Formate + 3 H+ + NADH  (cytosol)
   Genes: WP_078307220.1

68. Aspartate 1-decarboxylase (ASP1DC), EC 4.1.1.15
   L-Aspartate + H+ -> Beta-Alanine + CO2  (cytosol)
   Genes: WP_078307505.1

69. Pantothenate synthase (PANTS), EC 6.3.2.1
   Beta-Alanine + ATP + (R)-Pantoate -> AMP + H+ + (R)-Pantothenate + Diphosphate  (cytosol)
   Genes: WP_078307276.1

70. Pantothenate kinase (PNTK), EC 2.7.1.33
   ATP + (R)-Pantothenate -> D-4'-Phosphopantothenate + ADP + H+  (cytosol)

71. Biotin synthase (ala-L producing) (BTS2)
   L-Cysteine + Dethiobiotin -> L-Alanine + Biotin + 2 H+  (cytosol)
   Genes: WP_078307283.1

72. Biotin synthase (BTS4), EC 2.8.1.6
   S-Adenosyl-L-methionine + Dethiobiotin + Sulfur -> Biotin + 5'-Deoxyadenosine + H+ + L-Methionine  (cytosol)
   Genes: WP_078307283.1

73. Chorismate pyruvate lyase (CHRPL), EC 4.1.3.40
   Chorismate -> 4-Hydroxybenzoate + Pyruvate  (cytosol)
   Genes: WP_078307201.1

74. Cyclic pyranopterin monophosphate synthase (CPMPS), EC 4.1.99.18
   GTP + H2O -> Cyclic pyranopterin monophosphate + Diphosphate  (cytosol)
   Genes: WP_078308271.1 and WP_078308273.1

75. 3,4-Dihydroxy-2-butanone-4-phosphate synthase (DB4PS), EC 4.1.99.12
   D-Ribulose 5-phosphate -> 3,4-dihydroxy-2-butanone 4-phosphate + Formate + H+  (cytosol)
   Genes: WP_078306875.1 or WP_078307217.1

76. Riboflavin synthase (RBFSa), EC 2.5.1.78
   4-(1-D-Ribitylamino)-5-aminouracil + 3,4-dihydroxy-2-butanone 4-phosphate -> 6,7-Dimethyl-8-(1-D-ribityl)lumazine + 2 H2O + Phosphate  (cytosol)
   Genes: WP_078307731.1

77. Riboflavin synthase (RBFSb), EC 2.5.1.9
   2 6,7-Dimethyl-8-(1-D-ribityl)lumazine -> 4-(1-D-Ribitylamino)-5-aminouracil + Riboflavin  (cytosol)
   Genes: WP_078306405.1 or WP_078307731.1

78. Flavin reductase (FLVR), EC 1.5.1.41
   H+ + NADPH + Riboflavin -> NADP+ + Reduced riboflavin  (cytosol)
   Genes: WP_078306750.1

79. Flavin reductase (NAD) (FLVRx), EC 1.5.1.41
   H+ + NADH + Riboflavin -> NAD+ + Reduced riboflavin  (cytosol)
   Genes: WP_078306750.1

80. Riboflavin kinase (RBFK), EC 2.7.1.26
   ATP + Riboflavin -> ADP + FMN + H+  (cytosol)
   Genes: WP_078306463.1

81. FMN adenylyltransferase (FMNAT), EC 2.7.7.2
   ATP + FMN + H+ -> FAD + Diphosphate  (cytosol)
   Genes: WP_078306463.1

82. FMN reductase (FMNRx), EC 1.5.1.42
   FMN + H+ + NADH -> Reduced FMN + NAD+  (cytosol)
   Genes: WP_078306751.1

83. Erythrose 4-phosphate dehydrogenase (E4PD), EC 1.2.1.72
   D-Erythrose 4-phosphate + H2O + NAD+ <-> 4-Phospho-D-erythronate + 2 H+ + NADH  (cytosol)
   Genes: WP_078307529.1

84. Erythronate 4-phosphate (4per) dehydrogenase (PERD), EC 1.1.1.290
   4-Phospho-D-erythronate + NAD+ <-> H+ + NADH + 2-Oxo-3-hydroxy-4-phosphobutanoate  (cytosol)
   Genes: WP_078308071.1

85. GDP diphosphokinase (GDPDPK), EC 2.7.6.5
   ATP + GDP -> AMP + H+ + Guanosine 3',5'-bis(diphosphate)  (cytosol)
   Genes: WP_078308128.1

86. Guanosine-3',5'-bis(diphosphate) 3'-diphosphatase (PPGPPDP), EC 3.1.7.2
   H2O + Guanosine 3',5'-bis(diphosphate) -> GDP + Diphosphate  (cytosol)
   Genes: WP_078307192.1 or WP_078308128.1

87. Glutathione hydralase (periplasmic) (GTHRDHpp), EC 3.4.19, 3.4.19.13
   Reduced glutathione + H2O -> Cys-Gly + L-Glutamate  (periplasm)

88. GTP cyclohydrolase I (GTPCI), EC 3.5.4.16
   GTP + H2O -> 2-Amino-4-hydroxy-6-(erythro-1,2,3-trihydroxypropyl)dihydropteridine triphosphate + Formate + H+  (cytosol)
   Genes: WP_078306708.1

89. Dihydroneopterin triphosphate pyrophosphatase (DNTPPA), EC 3.6.1.67
   2-Amino-4-hydroxy-6-(erythro-1,2,3-trihydroxypropyl)dihydropteridine triphosphate + H2O -> Dihydroneopterin monophosphate + H+ + Diphosphate  (cytosol)
   Genes: WP_078306246.1 or WP_078306595.1 or WP_078307514.1 or WP_078308156.1

90. Dihydroneopterin monophosphate dephosphorylase (DNMPPA), EC 3.6.1.-
   Dihydroneopterin monophosphate + H2O -> Dihydroneopterin + Phosphate  (cytosol)
   Genes: WP_078306595.1 or WP_078306910.1 or WP_078306953.1 or WP_078307514.1 or WP_078308156.1

91. Dihydroneopterin aldolase reversible (DHNPA2r), EC 4.1.2.25
   Dihydroneopterin <-> 6-hydroxymethyl dihydropterin + Glycolaldehyde  (cytosol)
   Genes: WP_078306737.1

92. 6-hydroxymethyl-dihydropterin pyrophosphokinase (HPPK2), EC 2.7.6.3
   6-hydroxymethyl dihydropterin + ATP -> 6-hydroxymethyl-dihydropterin pyrophosphate + AMP + H+  (cytosol)
   Genes: WP_078307270.1

93. GTP cyclohydrolase II (25drapp) (GTPCII2), EC 3.5.4.25
   GTP + 3 H2O -> 2,5-Diamino-6-(ribosylamino)-4-(3H)-pyrimidinone 5'-phosphate + Formate + 2 H+ + Diphosphate  (cytosol)
   Genes: WP_078306875.1

94. Diaminohydroxyphosphoribosylaminopryrimidine deaminase (25drapp) (DHPPDA2), EC 3.5.4.26
   2,5-Diamino-6-(ribosylamino)-4-(3H)-pyrimidinone 5'-phosphate + H+ + H2O -> 5-Amino-6-(5'-phosphoribosylamino)uracil + Ammonium  (cytosol)
   Genes: WP_078306406.1

95. 5-amino-6-(5-phosphoribosylamino)uracil reductase (APRAUR), EC 1.1.1.193
   5-Amino-6-(5'-phosphoribosylamino)uracil + H+ + NADPH -> 5-Amino-6-(5'-phosphoribitylamino)uracil + NADP+  (cytosol)
   Genes: WP_078306406.1

96. Pyrimidine phosphatase (PMDPHT), EC 3.1.3.-
   5-Amino-6-(5'-phosphoribitylamino)uracil + H2O -> 4-(1-D-Ribitylamino)-5-aminouracil + Phosphate  (cytosol)

97. GTP diphosphokinase (GTPDPK), EC 2.7.6.5
   ATP + GTP -> AMP + Guanosine 3'-diphosphate 5'-triphosphate + H+  (cytosol)
   Genes: WP_078306457.1

98. Guanosine 3'-diphosphate 5'-triphosphate 3'-diphosphatase (GDPTPDP), EC 3.1.7.2
   Guanosine 3'-diphosphate 5'-triphosphate + H2O -> GTP + Diphosphate  (cytosol)
   Genes: WP_078307192.1 or WP_078308128.1

99. Guanosine-5'-triphosphate,3'-diphosphate diphosphatase (GTPDPDP), EC 3.6.1.40
   Guanosine 3'-diphosphate 5'-triphosphate + H2O -> H+ + Phosphate + Guanosine 3',5'-bis(diphosphate)  (cytosol)
   Genes: WP_078308376.1

100. Hydroxymethylpyrimidine kinase (ATP) (HMPK1), EC 2.7.1.49
   4-Amino-5-hydroxymethyl-2-methylpyrimidine + ATP -> 4-Amino-2-methyl-5-phosphomethylpyrimidine + ADP + H+  (cytosol)
   Genes: WP_078306977.1

101. Lipoyl(octanoyl) transferase (LIPOCT)
   H+ + Octanoyl-ACP (n-C8:0ACP) -> Acyl carrier protein + Octanoate (protein bound)  (cytosol)
   Genes: WP_078306102.1

102. 3-methyl-2-oxobutanoate hydroxymethyltransferase (MOHMT), EC 2.1.2.11
   3-Methyl-2-oxobutanoate + H2O + 5,10-Methylenetetrahydrofolate -> 2-Dehydropantoate + 5,6,7,8-Tetrahydrofolate  (cytosol)
   Genes: WP_078307272.1

103. 2-dehydropantoate 2-reductase (DPR), EC 1.1.1.169
   2-Dehydropantoate + H+ + NADPH -> NADP+ + (R)-Pantoate  (cytosol)

104. NAD diphosphatase (NADDP), EC 3.6.1.9
   H2O + NAD+ -> AMP + 2 H+ + NMN  (cytosol)
   Genes: WP_078306885.1

105. Nicotinamide-nucleotide adenylyltransferase (NMNAT), EC 2.7.7.18
   ATP + H+ + NMN -> NAD+ + Diphosphate  (cytosol)
   Genes: WP_078307603.1 or WP_078307830.1

106. Nicotinamide-nucleotide amidase (NMNDA), EC 3.5.1.42
   H2O + NMN -> Ammonium + Nicotinate D-ribonucleotide  (cytosol)

107. NAD kinase (NADK), EC 2.7.1.23
   ATP + NAD+ -> ADP + H+ + NADP+  (cytosol)
   Genes: WP_078306268.1

108. NAD synthase (nh3) (NADS1), EC 6.3.1.5
   ATP + Deamino-NAD+ + Ammonium -> AMP + H+ + NAD+ + Diphosphate  (cytosol)
   Genes: WP_078308087.1

109. Naphthoate synthase (NPHS), EC 4.1.3.36
   O-Succinylbenzoyl-CoA -> CoA + 1,4-Dihydroxy-2-naphthoate  (cytosol)

110. Phosphopantothenoylcysteine decarboxylase (PPCDC), EC 4.1.1.36
   N-((R)-4-Phosphopantothenoyl)-L-cysteine + H+ -> CO2 + Pantetheine 4'-phosphate  (cytosol)
   Genes: WP_078307295.1

111. Pantetheine-phosphate adenylyltransferase (PTPATi), EC 2.7.7.3
   ATP + H+ + Pantetheine 4'-phosphate -> Dephospho-CoA + Diphosphate  (cytosol)
   Genes: WP_078307672.1

112. Dephospho-CoA kinase (DPCOAK), EC 2.7.1.24
   ATP + Dephospho-CoA -> ADP + CoA + H+  (cytosol)
   Genes: WP_078306439.1

113. Pyridoxal kinase (PYDXK), EC 2.7.1.35
   ATP + Pyridoxal -> ADP + H+ + Pyridoxal 5'-phosphate  (cytosol)

114. Ribosylnicotinamide kinase (RNMK), EC 2.7.1.22
   ATP + N Ribosylnicotinamide C11H15N2O5 -> ADP + H+ + NMN  (cytosol)
   Genes: WP_078307830.1

115. Tyrosine lyase (TYRL), EC 4.1.99.19
   S-Adenosyl-L-methionine + NADPH + L-Tyrosine -> P-Cresol + 5'-Deoxyadenosine + Dehydroglycine + H+ + L-Methionine + NADP+  (cytosol)
   Genes: WP_078306653.1

Genes: WP_078307454.1, WP_078306925.1, WP_078307200.1, WP_078307203.1, WP_078306511.1, WP_078307220.1, WP_078306406.1, WP_078307505.1, WP_078308173.1, WP_078307283.1, WP_078308431.1, WP_078307201.1, WP_078308271.1, WP_078308273.1, WP_078306488.1, WP_078308440.1, WP_078306875.1, WP_078307217.1, WP_078308306.1, WP_078307523.1, WP_078308170.1, WP_078306737.1, WP_078307382.1, WP_078306432.1, WP_078306234.1, WP_078308222.1, WP_078306595.1, WP_078306910.1, WP_078306953.1, WP_078307514.1, WP_078308156.1, WP_078306246.1, WP_078306439.1, WP_078306830.1, WP_078307085.1, WP_078307529.1, WP_078307434.1, WP_078306750.1, WP_078306463.1, WP_078306751.1, WP_078308365.1, WP_078308128.1, WP_078307192.1, WP_078306445.1, WP_078307643.1, WP_078307167.1, WP_078307309.1, WP_078308367.1, WP_078307354.1, WP_078306708.1, WP_078308376.1, WP_078306457.1, WP_078306097.1, WP_078306442.1, WP_078306977.1, WP_078307270.1, WP_078306605.1, WP_078306606.1, WP_078306607.1, WP_078306102.1, WP_078307860.1, WP_078306817.1, WP_078306635.1, WP_078306291.1, WP_078308270.1, WP_078307272.1, WP_078308272.1, WP_078308267.1, WP_078306468.1, WP_078307937.1, WP_078306885.1, WP_078306268.1, WP_078308087.1, WP_078307603.1, WP_078307830.1, WP_078306193.1, WP_078306248.1, WP_078306513.1, WP_078307276.1, WP_078308071.1, WP_078306191.1, WP_078307295.1, WP_078306613.1, WP_078307285.1, WP_078307672.1, WP_078306283.1, WP_078307731.1, WP_078306405.1, WP_078307795.1, WP_078307020.1, WP_078306653.1, WP_078306832.1, WP_078306366.1, WP_078306243.1